Pentose phosphate pathway in Pirellulimonas nuda Pla175

Genome GCF_007750855.1 (Planctomycetota); 7 of 8 orthologous groups present.

- Zwf, Glucose-6-phosphate dehydrogenase (COG0364; EC 1.1.1.49): Pla175_RS05745 (WP_145282002.1, 483 aa)
- Pgl, 6-phosphogluconolactonase (COG0363; EC 3.1.1.31): Pla175_RS06325 (WP_197527306.1, 415 aa), Pla175_RS15220 (WP_145286722.1, 272 aa), Pla175_RS19465 (WP_145289239.1, 641 aa)
- Gnd, 6-phosphogluconate dehydrogenase (COG0362; EC 1.1.1.44): Pla175_RS05755 (WP_261342806.1, 495 aa)
- Rpe, Ribulose-5-phosphate 3-epimerase (COG0036; EC 5.1.3.1): Pla175_RS01785 (WP_145280753.1, 237 aa)
- RpiB, Ribose 5-phosphate isomerase B (COG0698; EC 5.3.1.6): Pla175_RS06325 (WP_197527306.1, 415 aa), Pla175_RS19785 (WP_145289442.1, 153 aa)
- TktA, Transketolase (COG0021; EC 2.2.1.1): Pla175_RS10365 (WP_145283910.1, 683 aa)
- TalB, Transaldolase (COG0176; EC 2.2.1.2): Pla175_RS06320 (WP_145282232.1, 361 aa)
Not found in this genome: RpiA (COG0120)
